L-valine biosynthesis in Insolitispirillum peregrinum

Class: Amino-acid biosynthesis. Proteins placed by automatic annotation (unreviewed entries).

Sub-pathway: L-valine from pyruvate
Step 1 of 4: acetolactate synthase (EC 2.2.1.6). Genes: SAMN05421779_103556 (A0A1N7LUB0), SAMN05421779_103557 (A0A1N7LUC9)
  2 pyruvate + H(+) = (2S)-2-acetolactate + CO2 [RHEA:25249]
Step 2 of 4: ketol-acid reductoisomerase (NADP(+)) (EC 1.1.1.86); ketol-acid reductoisomerase [NAD(P)(+)] (EC 1.1.1.383). Genes: ilvC (SAMN05421779_103555, A0A1N7LU92)
  (2R)-2,3-dihydroxy-3-methylbutanoate + NADP(+) = (2S)-2-acetolactate + NADPH + H(+) [RHEA:22068]
  (2R,3R)-2,3-dihydroxy-3-methylpentanoate + NADP(+) = (S)-2-ethyl-2-hydroxy-3-oxobutanoate + NADPH + H(+) [RHEA:13493]
Step 3 of 4: dihydroxy-acid dehydratase (EC 4.2.1.9). Genes: ilvD (SAMN05421779_101746, A0A1N7IYD3)
  (2R)-2,3-dihydroxy-3-methylbutanoate = 3-methyl-2-oxobutanoate + H2O [RHEA:24809]
  (2R,3R)-2,3-dihydroxy-3-methylpentanoate = (S)-3-methyl-2-oxopentanoate + H2O [RHEA:27694]
Step 4 of 4: branched-chain-amino-acid transaminase (EC 2.6.1.42). Genes: ilvE (SAMN05421779_104382, A0A1N7MVA9)
  L-isoleucine + 2-oxoglutarate = (S)-3-methyl-2-oxopentanoate + L-glutamate [RHEA:24801]
  L-valine + 2-oxoglutarate = 3-methyl-2-oxobutanoate + L-glutamate [RHEA:24813]
  L-leucine + 2-oxoglutarate = 4-methyl-2-oxopentanoate + L-glutamate [RHEA:18321]
